Monobactam biosynthesis - Neobacillus phoenicis
KEGG pathway npg00261
Organism: Neobacillus phoenicis (Prokaryotes > Bacteria > Bacilli > Neobacillus)
Projected from a reference pathway through KEGG orthologs, so not all of it need apply to this organism.
Only part of this genome's gene assignments is listed here.
Class: Metabolism > Biosynthesis of other secondary metabolites

Reactions:
  (2S,4S)-4-Hydroxy-2,3,4,5-tetrahydrodipicolinate => 2,3,4,5-Tetrahydrodipicolinate. 2,3,4,5-Tetrahydrodipicolinate + NAD+ + H2O <=> (2S,4S)-4-Hydroxy-2,3,4,5-tetrahydrodipicolinate + NADH + H+ (R04198, EC 1.17.1.8). Catalysed by 4-hydroxy-tetrahydrodipicolinate reductase: dapB (AA0X95_12160).
  (2S,4S)-4-Hydroxy-2,3,4,5-tetrahydrodipicolinate => 2,3,4,5-Tetrahydrodipicolinate. 2,3,4,5-Tetrahydrodipicolinate + NADP+ + H2O <=> (2S,4S)-4-Hydroxy-2,3,4,5-tetrahydrodipicolinate + NADPH + H+ (R04199, EC 1.17.1.8). Catalysed by 4-hydroxy-tetrahydrodipicolinate reductase: dapB.
